Pathway: SNARE interactions in vesicular transport - Ctenocephalides felis (cat flea)
KEGG pathway cfel04130
Organism: Ctenocephalides felis (cat flea) (Eukaryotes > Animals > Insects > other Insecta)
The steps and any description are KEGG's general ones. This genome's genes are matched to them by orthology.
Class: Genetic Information Processing > Folding, sorting and degradation

Interactions and regulation (reference wiring, genes placed by orthology):
Key: -> activation, -| inhibition, => induced expression, =| repressed expression, --- binding, -+- dissociation, ..> indirect effect, -/- lost interaction, ... state change.
113389154 [VAMP1]/113377065 [VAMP2] -> Syx1A
113366244 [YKT6]/113367207 [YKT6] -> the complex of Vti1a/113384784 [VTI1]/113387033 [VTI1] + 113374620 [STX7]/113377626 [STX7]
113384572 [BET1] -> the complex of 113363353 [SEC22] + Membrin + 113365942 [STX5]/113366393 [STX5]
113363353 [SEC22] -> 113385284 [SEC20]/113385285 [SEC20]

Genes:
Syx1A (113376597): syntaxin-1A isoform X1 [K04560]
113374620: syntaxin-7-like [K08488]
113377626: syntaxin-7-like [K08488]
Syx16 (113370526): syntaxin-16 [K08489]
113365942: LOW QUALITY PROTEIN: syntaxin-5-like [K08490]
113366393: syntaxin-5-like [K08490]
Vti1a (113367991): vesicle transport through interaction with t-SNAREs homolog 1A [K08493]
113384784: vesicle transport through interaction with t-SNAREs homolog 1B-like [K08493]
113387033: vesicle transport through interaction with t-SNAREs homolog 1B-like [K08493]
113377398: Golgi SNAP receptor complex member 1-like [K08495]
Membrin (113370459): probable Golgi SNAP receptor complex member 2 [K08496]
113385284: LOW QUALITY PROTEIN: vesicle transport protein SEC20-like [K08497]
113385285: vesicle transport protein SEC20-like [K08497]
113363291: syntaxin-6-like [K08498]
113363480: syntaxin-6-like [K08498]
113384572: BET1 homolog [K08504]
113389154: synaptobrevin-1-like isoform X1 [K08510]
113377065: vesicle-associated membrane protein 2-like isoform X1 [K13504]
113372537: vesicle-associated membrane protein 7-like [K08515]
113372538: vesicle-associated membrane protein 7-like [K08515]
113372838: vesicle-associated membrane protein 7-like [K08515]
113366244: synaptobrevin homolog YKT6-like [K08516]
113367207: synaptobrevin homolog YKT6-like [K08516]
113363353: LOW QUALITY PROTEIN: vesicle-trafficking protein SEC22b-B-like [K08517]
